Base excision repair - Pseudomonas hefeiensis
KEGG pathway phef03410
Organism: Pseudomonas hefeiensis (Prokaryotes > Bacteria > other Gammaproteobacteria > Pseudomonas)
The steps and any description are KEGG's general ones. This genome's genes are matched to them by orthology.
Class: Genetic Information Processing > Replication and repair

[Genes]
* nth (PSH57_06260): endonuclease III [K10773; EC 3.2.2.-, 4.2.99.18]
* ung (PSH57_21665): uracil-DNA glycosylase [K03648; EC 3.2.2.27]
* mutY (PSH57_01820): A/G-specific adenine glycosylase [K03575; EC 3.2.2.31]
* PSH57_03505: DNA-3-methyladenine glycosylase [K03652; EC 3.2.2.21]
* mutM (PSH57_27250): bifunctional DNA-formamidopyrimidine glycosylase/DNA-(apurinic or apyrimidinic site) lyase [K10563; EC 3.2.2.23, 4.2.99.18]
* PSH57_13175: DNA-3-methyladenine glycosylase [K01247; EC 3.2.2.21]
* tag (PSH57_00055): DNA-3-methyladenine glycosylase I [K01246; EC 3.2.2.20]
* xth (PSH57_09540): exodeoxyribonuclease III [K01142; EC 3.1.11.2]
* xthA (PSH57_18950): exodeoxyribonuclease III [K01142; EC 3.1.11.2]
* PSH57_28290: exodeoxyribonuclease III [K01142; EC 3.1.11.2]
* polA (PSH57_00205): DNA polymerase I [K02335; EC 2.7.7.7]
* recJ (PSH57_23400): single-stranded-DNA-specific exonuclease RecJ [K07462; EC 3.1.-.-]
* ligA (PSH57_19640): NAD-dependent DNA ligase LigA [K01972; EC 6.5.1.2]
* ligB (PSH57_26860): NAD-dependent DNA ligase LigB [K01972; EC 6.5.1.2]
